A KEGG organism pathway
Organism: Metallosphaera javensis (Prokaryotes > Archaea > Thermoproteota > Metallosphaera)
Genes are placed on KEGG's reference pathway by orthology. The organism may not use every step.

Reaction sequence 1
1. Phosphoenolpyruvate + CO2 => Oxaloacetate. Orthophosphate + Oxaloacetate <=> H2O + Phosphoenolpyruvate + CO2 (R00345, EC 4.1.1.31). Catalysed by phosphoenolpyruvate carboxylase: MjAS7_1528.
2. Oxaloacetate => (S)-Malate. (S)-Malate + NAD+ <=> Oxaloacetate + NADH + H+ (R00342, EC 1.1.1.37). Catalysed by malate dehydrogenase: MjAS7_1171.

Further reactions
3-Phospho-D-glycerate => 3-Phospho-D-glyceroyl phosphate. ATP + 3-Phospho-D-glycerate <=> ADP + 3-Phospho-D-glyceroyl phosphate (R01512, EC 2.7.2.3). Catalysed by phosphoglycerate kinase: MjAS7_2769.
3-Phospho-D-glyceroyl phosphate => D-Glyceraldehyde 3-phosphate. D-Glyceraldehyde 3-phosphate + Orthophosphate + NAD+ <=> 3-Phospho-D-glyceroyl phosphate + NADH + H+ (R01061, EC 1.2.1.59). Catalysed by glyceraldehyde-3-phosphate dehydrogenase (NAD(P)+) (phosphorylating): MjAS7_2768.
3-Phospho-D-glyceroyl phosphate => D-Glyceraldehyde 3-phosphate. D-Glyceraldehyde 3-phosphate + Orthophosphate + NADP+ <=> 3-Phospho-D-glyceroyl phosphate + NADPH + H+ (R01063, EC 1.2.1.59). Catalysed by glyceraldehyde-3-phosphate dehydrogenase (NAD(P)+) (phosphorylating): MjAS7_2768.
D-Glyceraldehyde 3-phosphate <=> Glycerone phosphate (R01015, EC 5.3.1.1). Catalysed by triosephosphate isomerase (TIM): MjAS7_2544.
D-Glyceraldehyde 3-phosphate + Glycerone phosphate => D-Fructose 1,6-bisphosphate. D-Fructose 1,6-bisphosphate <=> Glycerone phosphate + D-Glyceraldehyde 3-phosphate (R01068, EC 4.1.2.13). Catalysed by fructose-bisphosphate aldolase, class I: MjAS7_0847.
D-Fructose 6-phosphate + D-Glyceraldehyde 3-phosphate <=> D-Erythrose 4-phosphate + D-Xylulose 5-phosphate (R01067, EC 2.2.1.1). Catalysed by transketolase: MjAS7_0157, MjAS7_0158.
D-Erythrose 4-phosphate + Glycerone phosphate => Sedoheptulose 1,7-bisphosphate. Sedoheptulose 1,7-bisphosphate <=> Glycerone phosphate + D-Erythrose 4-phosphate (R01829, EC 4.1.2.13). Catalysed by fructose-bisphosphate aldolase, class I: MjAS7_0847.
Sedoheptulose 7-phosphate + D-Glyceraldehyde 3-phosphate <=> D-Ribose 5-phosphate + D-Xylulose 5-phosphate (R01641, EC 2.2.1.1). Catalysed by transketolase: MjAS7_0157, MjAS7_0158.
D-Ribose 5-phosphate <=> D-Ribulose 5-phosphate (R01056, EC 5.3.1.6). Catalysed by ribose 5-phosphate isomerase A: MjAS7_0576.

This pathway is Carbon fixation in photosynthetic organisms - Metallosphaera javensis.
KEGG pathway mjn00710
Class: Metabolism > Energy metabolism

Modules complete in this genome
CAM (Crassulacean acid metabolism), dark (M00168)
